Dopamine Neurotransmitter Release Cycle

Organism: Mus musculus
Source: Reactome R-MMU-212676; GO: neurotransmitter transport (GO:0006836)

Inferred computationally, by protein orthology, from the curated human pathway; names of forms and residue numbers follow that pathway's proteins.

PMID: 16613554

Parent pathway: Neurotransmitter release cycle

Steps, following the curated links (steps without a link are placed after those that make their inputs):

Reaction 1: Loading of dopamine into synaptic veiscles
Inputs: DA [cytosol]
Outputs: DA [clathrin-sculpted monoamine transport vesicle lumen]
Enzyme or catalyst: Slc18a2 [clathrin-sculpted monoamine transport vesicle membrane], monoamine transmembrane transporter activity
Where:
  DA = dopaminium(1+)
PMID: 17766642, 8095030
Follows, from another pathway: Dopa is decarboxylated to dopamine (in Catecholamine biosynthesis)
Leads to: step 2
Leads on, in another pathway, to: Noradrenalin synaptic vesicle docking and priming (in Norepinephrine Neurotransmitter Release Cycle); Dopamine is oxidised to noradrenaline (in Catecholamine biosynthesis)

Reaction 2: Dopamine synaptic vesicle docking and priming
Inputs: RIMS1:UNC13B:BZRAP1:Alpha-liprin [plasma membrane] + STX1A [plasma membrane] + SNAP25 {S-palmitoyl-L-cysteine at 85, S-palmitoyl-L-cysteine at 88, S-palmitoyl-L-cysteine at 90, S-palmitoyl-L-cysteine at 92} [plasma membrane] + Synapsin [clathrin-sculpted monoamine transport vesicle membrane] + STXBP1-1 [cytosol] + CPLX1 [cytosol] + Dopamine loaded synaptic vesicle [clathrin-sculpted monoamine transport vesicle membrane]
Outputs: Docked dopamine loaded synaptic vesicle [plasma membrane]
Enzyme or catalyst: Dopamine loaded synaptic vesicle [clathrin-sculpted monoamine transport vesicle membrane], SNARE binding
Positive regulators: LIN7:CASK:APBA1 [plasma membrane]
Where:
  RIMS1:UNC13B:BZRAP1:Alpha-liprin = complex of RIMS1, Tspoap1, Alpha-liprins, UNC13B
  Alpha-liprins = any of PPFIA1, PPFIA2, PPFIA3, PPFIA4
  Synapsin = any of SYN1, SYN2, SYN3
  Dopamine loaded synaptic vesicle = complex of RAB3A, DA, SYT1, VAMP2, Slc18a2
  Docked dopamine loaded synaptic vesicle = complex of RIMS1:UNC13B:BZRAP1:Alpha-liprin, STX1A, SNAP25 {S-palmitoyl-L-cysteine at 85, S-palmitoyl-L-cysteine at 88, S-palmitoyl-L-cysteine at 90, S-palmitoyl-L-cysteine at 92}, Synapsin, STXBP1-1, CPLX1, Dopamine loaded synaptic vesicle
  LIN7:CASK:APBA1 = complex of APBA1, LIN7A,B,C, Cask
  LIN7A,B,C = any of LIN7A, LIN7B, LIN7C
PMID: 18617632, 15935055, 10748113, 17989281, 21241895, 9701566, 10449403, 16732694, 22026965, 10440375, 11797009
Leads to: step 3

Reaction 3: Release of docked dopamine loaded synaptic vesicle
Inputs: Docked dopamine loaded synaptic vesicle [plasma membrane]
Outputs: RIMS1:UNC13B:BZRAP1:Alpha-liprin [plasma membrane] + Synapsin [clathrin-sculpted monoamine transport vesicle membrane] + SYT1 [plasma membrane] + RAB3A [plasma membrane] + SNARE complex [plasma membrane] + STXBP1-1 [cytosol] + Slc18a2 [plasma membrane] + CPLX1 [cytosol] + DA [extracellular region]
Enzyme or catalyst: Docked dopamine loaded synaptic vesicle [plasma membrane], SNARE binding
Where:
  SNARE complex = complex of STX1A, SNAP25 {S-palmitoyl-L-cysteine at 85, S-palmitoyl-L-cysteine at 88, S-palmitoyl-L-cysteine at 90, S-palmitoyl-L-cysteine at 92}, VAMP2
PMID: 12519779, 17891149, 17478680

Reaction 4: LIN7, CASK and APBA1 bind
Inputs: APBA1 [cytosol] + LIN7A,B,C [plasma membrane] + Cask [cytosol]
Outputs: LIN7:CASK:APBA1 [plasma membrane]
PMID: 9753324

Participating genes (23): Apba1, Cask, Cplx1, Lin7a, Lin7b, Lin7c, Ppfia1, Ppfia2, Ppfia3, Ppfia4, Rab3a, Rims1, Slc18a2, Snap25, Stx1a, Stxbp1, Syn1, Syn2, Syn3, Syt1, Tspoap1, Unc13b, Vamp2